UDP-N-acetyl-alpha-D-glucosamine biosynthesis in Gracilibacillus salitolerans

Class: Nucleotide-sugar biosynthesis. Proteins placed by automatic annotation (unreviewed entries).

Sub-pathway: UDP-N-acetyl-alpha-D-glucosamine from N-acetyl-alpha-D-glucosamine 1-phosphate
Step 1 of 1: UDP-N-acetylglucosamine diphosphorylase (EC 2.7.7.23); glucosamine-1-phosphate N-acetyltransferase (EC 2.3.1.157). Genes: glmU (GI584_00475, A0A5Q2TDH5)
  N-acetyl-alpha-D-glucosamine 1-phosphate + UTP + H(+) = UDP-N-acetyl-alpha-D-glucosamine + diphosphate [RHEA:13509]
  alpha-D-glucosamine 1-phosphate + acetyl-CoA = N-acetyl-alpha-D-glucosamine 1-phosphate + CoA + H(+) [RHEA:13725]
